3,4-dihydroxybenzoate biosynthesis in Pseudomonas cerasi

Class: Aromatic compound metabolism. Proteins placed by automatic annotation (unreviewed entries).

Sub-pathway: 3,4-dihydroxybenzoate from 3-dehydroquinate
Step 2 of 2: 3-dehydroshikimate dehydratase (EC 4.2.1.118). Genes: PL963_03184 (A0A193SRU7)
  3-dehydroshikimate = 3,4-dihydroxybenzoate + H2O [RHEA:24848]
